Organism: Photobacterium swingsii. Proteins placed by automatic annotation (unreviewed entries).

Member: thymidylate synthase (EC 2.1.1.45). Genes: thyA (C9I94_13030, A0A0J8VCC8)
  dUMP + (6R)-5,10-methylene-5,6,7,8-tetrahydrofolate = 7,8-dihydrofolate + dTMP [RHEA:12104]

Pathway: dTTP biosynthesis (pyrimidine metabolism) in Photobacterium swingsii.
